A KEGG organism pathway
Organism: Enoplosus armatus (old wife) (Eukaryotes > Animals > Fishes > other Teleostei)
Genes are placed on KEGG's reference pathway by orthology. The organism may not use every step.
Only part of this genome's gene assignments is listed here.

[Reactions]
  3-Methyl-2-oxobutanoic acid => L-Valine. L-Valine + 2-Oxoglutarate <=> 3-Methyl-2-oxobutanoic acid + L-Glutamate (R01214, EC 2.6.1.42). Catalysed by branched-chain amino acid aminotransferase: bcat2 (139299827), bcat1 (139304988).
  (S)-3-Methyl-2-oxopentanoic acid => L-Isoleucine. L-Isoleucine + 2-Oxoglutarate <=> (S)-3-Methyl-2-oxopentanoic acid + L-Glutamate (R02199, EC 2.6.1.42). Catalysed by branched-chain amino acid aminotransferase: bcat2, bcat1.
  L-Threonine => 2-Oxobutanoate. L-Threonine <=> 2-Oxobutanoate + Ammonia (R00996, EC 4.3.1.19). Catalysed by threonine dehydratase: 139294717; L-serine/L-threonine ammonia-lyase: 139284507, sdsl (139297725).
  L-Leucine <=> 4-Methyl-2-oxopentanoate. L-Leucine + 2-Oxoglutarate <=> 4-Methyl-2-oxopentanoate + L-Glutamate (R01090, EC 2.6.1.42). Catalysed by branched-chain amino acid aminotransferase: bcat2, bcat1.

This pathway is Valine, leucine and isoleucine biosynthesis - Enoplosus armatus (old wife).
KEGG pathway earm00290
Class: Metabolism > Amino acid metabolism
